# Nucleotide metabolism > purines > catabolism > urate oxidase (UOX)

Organism: Actinidia chinensis
Source: MapMan bin assignment (PLAZA 5.0)

Genes assigned to this bin (1):
- Actinidia34731

Identifier: 6.1.5.5
Parent bin: Nucleotide metabolism > purines > catabolism
